Thiamine diphosphate biosynthesis in Vreelandella songnenensis

Class: Cofactor biosynthesis. Proteins placed by automatic annotation (unreviewed entries).

Sub-pathway: 4-methyl-5-(2-phosphoethyl)-thiazole from 5-(2-hydroxyethyl)-4-methylthiazole
Step 1 of 1: hydroxyethylthiazole kinase (EC 2.7.1.50). Genes: thiM (B0H98_105151, A0A2T0V2S7)
  5-(2-hydroxyethyl)-4-methylthiazole + ATP = 4-methyl-5-(2-phosphooxyethyl)-thiazole + ADP + H(+) [RHEA:24212]

Sub-pathway: thiamine phosphate from 4-amino-2-methyl-5-diphosphomethylpyrimidine and 4-methyl-5-(2-phosphoethyl)-thiazole
Step 1 of 1: thiamine phosphate synthase (EC 2.5.1.3). Genes: thiE (B0H98_105152, A0A2T0V2U4)
  4-methyl-5-(2-phosphooxyethyl)-thiazole + 4-amino-2-methyl-5-(diphosphooxymethyl)pyrimidine + H(+) = thiamine phosphate + diphosphate [RHEA:22328]
  2-(2-carboxy-4-methylthiazol-5-yl)ethyl phosphate + 4-amino-2-methyl-5-(diphosphooxymethyl)pyrimidine + 2 H(+) = thiamine phosphate + CO2 + diphosphate [RHEA:47848]
  2-[(2R,5Z)-2-carboxy-4-methylthiazol-5(2H)-ylidene]ethyl phosphate + 4-amino-2-methyl-5-(diphosphooxymethyl)pyrimidine + 2 H(+) = thiamine phosphate + CO2 + diphosphate [RHEA:47844]

Sub-pathway: thiamine diphosphate from thiamine phosphate
Step 1 of 1: thiamine-phosphate kinase (EC 2.7.4.16). Genes: thiL (B0H98_101383, A0A2T0V885)
  thiamine phosphate + ATP = thiamine diphosphate + ADP [RHEA:15913]

Not placed at a step:
Member: phosphomethylpyrimidine synthase (EC 4.1.99.17). Genes: thiC (B0H98_103303, A0A2T0V5C0)
  5-amino-1-(5-phospho-beta-D-ribosyl)imidazole + S-adenosyl-L-methionine = 4-amino-2-methyl-5-(phosphooxymethyl)pyrimidine + CO + 5'-deoxyadenosine + formate + L-methionine + 3 H(+) [RHEA:24840]
Member: thiazole synthase (EC 2.8.1.10). Genes: thiG (B0H98_104219, A0A2T0V403)
  [ThiS sulfur-carrier protein]-C-terminal-Gly-aminoethanethioate + 2-iminoacetate + 1-deoxy-D-xylulose 5-phosphate = [ThiS sulfur-carrier protein]-C-terminal Gly-Gly + 2-[(2R,5Z)-2-carboxy-4-methylthiazol-5(2H)-ylidene]ethyl phosphate + 2 H2O + H(+) [RHEA:26297]
Member: aminopyrimidine aminohydrolase (EC 3.5.99.2). Genes: B0H98_103304 (A0A2T0V5B6), B0H98_102316 (A0A2T0V6L3)
  4-amino-5-aminomethyl-2-methylpyrimidine + H2O = 4-amino-5-hydroxymethyl-2-methylpyrimidine + NH4(+) [RHEA:31799]
  thiamine + H2O = 5-(2-hydroxyethyl)-4-methylthiazole + 4-amino-5-hydroxymethyl-2-methylpyrimidine + H(+) [RHEA:17509]
Other members. Genes: B0H98_10912 (A0A2T0UYU6), B0H98_10461 (A0A2T0V3Q8), B0H98_104207 (A0A2T0V406)
